Spermidine biosynthesis in Pseudonocardia broussonetiae

Class: Amine and polyamine biosynthesis. Proteins placed by automatic annotation (unreviewed entries).

Sub-pathway: spermidine from putrescine
Step 1 of 1: spermidine synthase (EC 2.5.1.16). Genes: speE (HOP40_27835, A0A6M6JS88)
  S-adenosyl 3-(methylsulfanyl)propylamine + putrescine = S-methyl-5'-thioadenosine + spermidine + H(+) [RHEA:12721]
